Pyruvate metabolism in Klebsiella sp 1 1 55
Subsystem of AGORA2 Klebsiella sp 1 1 55, a genome-scale metabolic model of Klebsiella sp 1 1 55, version 2.01. It holds 26 reactions and 44 genes.
Reactions are grouped by the subsystem they have in other AGORA2 strains.

1. aldehyde dehydrogenase (aminoacetaldehyde, nad[c]) (AACGLYDH), EC 1.2.1.3
   Aminoacetaldehyde + H2O + NAD+ ⇌ Glycine + 2 H+ + NADH  (cytoplasm)
   Genes: 469608.3.peg.2595 or 469608.3.peg.2757

2. acetaldehyde dehydrogenase (acetylating) (ACALD), EC 1.2.1.10
   Acetaldehyde + CoA + NAD+ ⇌ Acetyl-CoA + H+ + NADH  (cytoplasm)
   Genes: 469608.3.peg.483

3. Acetyl-CoA:carbon-dioxide ligase (ADP-forming) (ACCOACL), EC 6.4.1.2
   Acetyl-CoA + Carboxybiotin-carboxyl-carrier protein → Holocarboxylase (biotin covalent bound to Lys residue of apoC) + Malonyl-CoA  (cytoplasm)
   Genes: 469608.3.peg.4267 and 469608.3.peg.950

4. Pyruvate-flavodoxin oxidoreductase (EC 1.2.7.-) (POR4), EC 1.2.7.1
   Acetyl-CoA + CO2 + Reduced ferredoxin ⇌ CoA + Oxidized ferredoxin + H+ + Pyruvate  (cytoplasm)
   Genes: (469608.3.peg.1469 and 469608.3.peg.1470) or 469608.3.peg.170

5. D-Lactate Dehydrogenase (LDH_D), EC 1.1.1.28
   D-lactate + NAD+ ⇌ H+ + NADH + Pyruvate  (cytoplasm)
   Genes: 469608.3.peg.1466 or 469608.3.peg.1618

6. pyruvate formate lyase (PFL), EC 2.3.1.54
   CoA + Pyruvate → Acetyl-CoA + Formate  (cytoplasm)
   Genes: (469608.3.peg.1950 and 469608.3.peg.1951) or (469608.3.peg.2026 and 469608.3.peg.2027) or (469608.3.peg.2100 and 469608.3.peg.2101) or 469608.3.peg.398 or 469608.3.peg.9

7. phosphotransacetylase (PTAr), EC 2.3.1.8
   Acetyl-CoA + phosphate ⇌ Acetyl phosphate + CoA  (cytoplasm)
   Genes: 469608.3.peg.969

8. acetate kinase (ACKr), EC 2.7.2.1
   Acetate + ATP ⇌ Acetyl phosphate + ADP  (cytoplasm)
   Genes: 469608.3.peg.397 or 469608.3.peg.970

9. acylphosphatase (2) (ACYP_2), EC 3.6.1.7
   Acetyl phosphate + H2O → Acetate + H+ + phosphate  (cytoplasm)
   Genes: 469608.3.peg.2085

10. Formate-hydrogen lyase (FHL), EC 1.2.1.2, 1.12.1.2
   Formate + H+ → CO2 + Hydrogen  (cytoplasm)

11. pyruvate oxidase (POX), EC 1.2.2.2
   H2O + Pyruvate + Ubiquinone-8 → Acetate + CO2 + Ubiquinol-8  (cytoplasm)
   Genes: 469608.3.peg.1999

12. acetoin dehydrogenase (ACTD), EC 1.1.1.5
   (R)-Acetoin + NAD+ → Diacetyl + H+ + NADH  (cytoplasm)
   Genes: 469608.3.peg.631

13. 2-Oxogluterate synthase (AKGS), EC 1.2.4.2, 1.8.1.4, 2.3.1.61
   CO2 + NADH + Succinyl-CoA → 2-Oxoglutarate + CoA + NAD+  (cytoplasm)
   Genes: 469608.3.peg.1830 and 469608.3.peg.1831

14. alcohol dehydrogenase (glycerol) (ALCD19), EC 1.1.1.1
   D-Glyceraldehyde + H+ + NADH ⇌ Glycerol + NAD+  (cytoplasm)
   Genes: 469608.3.peg.1259 or 469608.3.peg.3571 or 469608.3.peg.3965 or 469608.3.peg.483 or 469608.3.peg.689 or 469608.3.peg.854

15. Lactaldehyde Dehydrogenase (LCADi), EC 1.2.1.22
   H2O + (S)-lactaldehyde + NAD+ → 2 H+ + L-lactate + NADH  (cytoplasm)
   Genes: 469608.3.peg.1403 or 469608.3.peg.4906

16. L-Lactate dehydrogenase, irreversible (L_LACD)
   2 Ferricytochrome c + L-lactate → 2 Ferrocytochrome C + 2 H+ + Pyruvate  (cytoplasm)
   Genes: 469608.3.peg.1255 or 469608.3.peg.3645 or 469608.3.peg.546

17. L-Lactate dehydrogenase (ubiquinone) (L_LACD2), EC 1.1.2.3
   L-lactate + Ubiquinone-8 → Pyruvate + Ubiquinol-8  (cytoplasm)
   Genes: 469608.3.peg.1255 or 469608.3.peg.3645 or 469608.3.peg.546

18. L-Lactate dehydrogenase (menaquinone) (L_LACD3), EC 1.1.2.3
   L-lactate + Menaquinone 8 → Menaquinol 8 + Pyruvate  (cytoplasm)
   Genes: 469608.3.peg.1255 or 469608.3.peg.3645 or 469608.3.peg.546

19. Malic Enzyme (NADP) (ME2), EC 1.1.1.40
   L-malate + NADP+ → CO2 + NADPH + Pyruvate  (cytoplasm)
   Genes: 469608.3.peg.113

20. phosphoenolpyruvate carboxylase, reversible (PPCr), EC 4.1.1.31
   H+ + Oxaloacetate + phosphate ⇌ CO2 + H2O + Phosphoenolpyruvate  (cytoplasm)
   Genes: 469608.3.peg.4868

21. Dihydroxyacetone phosphotransferase (DHAPT), EC 2.7.1.121
   glycerone + Phosphoenolpyruvate → Dihydroxyacetone phosphate + Pyruvate  (cytoplasm)
   Genes: 469608.3.peg.3411 and 469608.3.peg.3412 and 469608.3.peg.3413

22. Methylglyoxal Synthase (MGSA), EC 4.2.3.3
   Dihydroxyacetone phosphate → methylglyoxal + phosphate  (cytoplasm)
   Genes: 469608.3.peg.2079

23. Lactoylglutathione Lyase (LGTHL), EC 4.4.1.5
   Reduced glutathione + methylglyoxal → (R)-S-lactoylglutathionate(1-)  (cytoplasm)
   Genes: 469608.3.peg.718

24. Hydroxyacylglutathione Hydrolase (GLYOX), EC 3.1.2.6
   H2O + (R)-S-lactoylglutathionate(1-) → Reduced glutathione + H+ + D-lactate  (cytoplasm)
   Genes: 469608.3.peg.1715

25. D-Lactate dehydrogenase irreversible (D_LACD), EC 1.1.2.4, 1.1.2.5
   2 Ferricytochrome c + D-lactate → 2 Ferrocytochrome C + 2 H+ + Pyruvate  (cytoplasm)
   Genes: 469608.3.peg.1466 or 469608.3.peg.1618

26. D-lactate dehydrogenase (LDH_D2), EC 1.1.2.4
   D-lactate + Ubiquinone-8 → Pyruvate + Ubiquinol-8  (cytoplasm)
   Genes: 469608.3.peg.1466 or 469608.3.peg.1618